Protoporphyrin-IX biosynthesis in Tenuibacillus multivorans

Class: Porphyrin-containing compound metabolism. Proteins placed by automatic annotation (unreviewed entries).

Sub-pathway: 5-aminolevulinate from L-glutamyl-tRNA(Glu)
Step 1 of 2: glutamyl-tRNA reductase (EC 1.2.1.70). Genes: hemA (SAMN05216498_1761, A0A1G9ZM95)
  (S)-4-amino-5-oxopentanoate + tRNA(Glu) + NADP(+) = L-glutamyl-tRNA(Glu) + NADPH + H(+) [RHEA:12344]
Step 2 of 2: glutamate-1-semialdehyde 2,1-aminomutase (EC 5.4.3.8). Genes: hemL (SAMN05216498_1756, A0A1G9ZLZ3), hemL (SAMN05216498_0391, A0A1H0FY96)
  (S)-4-amino-5-oxopentanoate = 5-aminolevulinate [RHEA:14265]

Sub-pathway: coproporphyrinogen-III from 5-aminolevulinate
Step 1 of 4: porphobilinogen synthase (EC 4.2.1.24). Genes: SAMN05216498_1757 (A0A1G9ZMJ2)
  2 5-aminolevulinate = porphobilinogen + 2 H2O + H(+) [RHEA:24064]
Step 3 of 4: uroporphyrinogen-III synthase (EC 4.2.1.75). Genes: SAMN05216498_1758 (A0A1G9ZML8)
  hydroxymethylbilane = uroporphyrinogen III + H2O [RHEA:18965]
Step 4 of 4: uroporphyrinogen decarboxylase (EC 4.1.1.37). Genes: hemE (SAMN05216498_1941, A0A1H0A521)
  uroporphyrinogen III + 4 H(+) = coproporphyrinogen III + 4 CO2 [RHEA:19865]
